3-deoxy-D-manno-octulosonate biosynthesis in Methylobacterium symbioticum

Class: Carbohydrate biosynthesis. Proteins placed by automatic annotation (unreviewed entries).

Sub-pathway: 3-deoxy-D-manno-octulosonate from D-ribulose 5-phosphate
Step 2 of 3: 3-deoxy-8-phosphooctulonate synthase (EC 2.5.1.55). Genes: kdsA (MET9862_03473, A0A509EFD4)
  D-arabinose 5-phosphate + phosphoenolpyruvate + H2O = 3-deoxy-alpha-D-manno-2-octulosonate-8-phosphate + phosphate [RHEA:14053]
